A KEGG organism pathway
Organism: Phreatobacter stygius (Prokaryotes > Bacteria > Alphaproteobacteria > Phreatobacter)
The steps and any description are KEGG's general ones. This genome's genes are matched to them by orthology.

## Reaction sequence 1
Step 1: D-Fructose 6-phosphate => D-Glucosamine 6-phosphate. L-Glutamine + D-Fructose 6-phosphate <=> L-Glutamate + D-Glucosamine 6-phosphate (R00768, EC 2.6.1.16). Catalysed by glutamine---fructose-6-phosphate transaminase (isomerizing): E8M01_22820, glmS (E8M01_32840).
Step 2: D-Glucosamine 6-phosphate <=> alpha-D-Glucosamine 1-phosphate. alpha-D-Glucosamine 1-phosphate <=> D-Glucosamine 6-phosphate (R02060, EC 5.4.2.10). Catalysed by phosphoglucosamine mutase: E8M01_04815.
Step 3: alpha-D-Glucosamine 1-phosphate => N-Acetyl-alpha-D-glucosamine 1-phosphate. Acetyl-CoA + alpha-D-Glucosamine 1-phosphate <=> CoA + N-Acetyl-alpha-D-glucosamine 1-phosphate (R05332, EC 2.3.1.157). Catalysed by bifunctional UDP-N-acetylglucosamine pyrophosphorylase / glucosamine-1-phosphate N-acetyltransferase: glmU (E8M01_32850).
Step 4: N-Acetyl-alpha-D-glucosamine 1-phosphate => UDP-N-acetyl-alpha-D-glucosamine. UTP + N-Acetyl-alpha-D-glucosamine 1-phosphate <=> Diphosphate + UDP-N-acetyl-alpha-D-glucosamine (R00416, EC 2.7.7.23). Catalysed by bifunctional UDP-N-acetylglucosamine pyrophosphorylase / glucosamine-1-phosphate N-acetyltransferase: glmU.
Step 5: UDP-N-acetyl-alpha-D-glucosamine => UDP-N-acetyl-3-(1-carboxyvinyl)-D-glucosamine. Phosphoenolpyruvate + UDP-N-acetyl-alpha-D-glucosamine <=> UDP-N-acetyl-3-(1-carboxyvinyl)-D-glucosamine + Orthophosphate (R00660, EC 2.5.1.7). Catalysed by UDP-N-acetylglucosamine 1-carboxyvinyltransferase: murA (E8M01_13525).
Step 6: UDP-N-acetyl-3-(1-carboxyvinyl)-D-glucosamine => UDP-N-acetylmuramate. UDP-N-acetylmuramate + NAD+ <=> UDP-N-acetyl-3-(1-carboxyvinyl)-D-glucosamine + NADH + H+ (R03191, EC 1.3.1.98). Catalysed by UDP-N-acetylmuramate dehydrogenase: murB (E8M01_17355). Alternatively: UDP-N-acetylmuramate + NADP+ <=> UDP-N-acetyl-3-(1-carboxyvinyl)-D-glucosamine + NADPH + H+ (R03192, EC 1.3.1.98). Catalysed by UDP-N-acetylmuramate dehydrogenase: murB.

## Reaction sequence 2
Step 1: alpha-D-Glucose => alpha-D-Glucose 6-phosphate. ATP + alpha-D-Glucose <=> ADP + alpha-D-Glucose 6-phosphate (R01786, EC 2.7.1.2). Catalysed by glucokinase: E8M01_22850; glucokinase: E8M01_22825.
Step 2: alpha-D-Glucose 6-phosphate <=> D-Glucose 1-phosphate. D-Glucose 1-phosphate <=> alpha-D-Glucose 6-phosphate (R00959, EC 5.4.2.2). Catalysed by phosphomannomutase / phosphoglucomutase: E8M01_08915.
Step 3: D-Glucose 1-phosphate <=> UDP-glucose. UTP + D-Glucose 1-phosphate <=> Diphosphate + UDP-glucose (R00289, EC 2.7.7.9). Catalysed by UTP--glucose-1-phosphate uridylyltransferase: E8M01_08425.

## Reaction sequence 3
Step 1: D-Fructose 6-phosphate <=> D-Mannose 6-phosphate. D-Mannose 6-phosphate <=> D-Fructose 6-phosphate (R00772, EC 5.3.1.8). Catalysed by mannose-6-phosphate isomerase: E8M01_26295; mannose-1-phosphate guanylyltransferase / mannose-6-phosphate isomerase: E8M01_02465.
Step 2: D-Mannose 6-phosphate <=> D-Mannose 1-phosphate (R01818, EC 5.4.2.8). Catalysed by phosphomannomutase / phosphoglucomutase: E8M01_08915.
Step 3: D-Mannose 1-phosphate <=> GDP-mannose. GTP + D-Mannose 1-phosphate <=> Diphosphate + GDP-mannose (R00885, EC 2.7.7.13). Catalysed by mannose-1-phosphate guanylyltransferase: E8M01_02350; mannose-1-phosphate guanylyltransferase / mannose-6-phosphate isomerase: E8M01_02465.

## Reaction sequence 4
Step 1: UDP-glucose => UDP-glucuronate. UDP-glucose + H2O + 2 NAD+ <=> UDP-glucuronate + 2 NADH + 2 H+ (R00286, EC 1.1.1.22). Catalysed by UDPglucose 6-dehydrogenase: E8M01_02120, E8M01_31730.
Step 2: UDP-glucuronate <=> UDP-D-galacturonate (R01385, EC 5.1.3.6). Catalysed by UDP-glucuronate 4-epimerase: E8M01_03985.

## Reaction sequence 5 (genes listed for only part of it)
Step 1: 1,6-Anhydro-N-acetyl-beta-muramate => N-Acetylmuramic acid 6-phosphate. ATP + 1,6-Anhydro-N-acetyl-beta-muramate + H2O <=> ADP + N-Acetylmuramic acid 6-phosphate (R12755, EC 2.7.1.170). Catalysed by anhydro-N-acetylmuramic acid kinase: E8M01_27850.
Step 2: N-Acetylmuramic acid 6-phosphate => N-Acetylmuramate. Reaction R11785. No gene is listed for this step.
Step 3: N-Acetylmuramate => N-Acetylmuramic acid alpha-1-phosphate. N-Acetylmuramate + ATP <=> N-Acetylmuramic acid alpha-1-phosphate + ADP (R11024, EC 2.7.1.221). Catalysed by N-acetylmuramate 1-kinase: tsaE (E8M01_13460).
Step 4: N-Acetylmuramic acid alpha-1-phosphate => UDP-N-acetylmuramate. N-Acetylmuramic acid alpha-1-phosphate + UTP <=> UDP-N-acetylmuramate + Diphosphate (R11025, EC 2.7.7.99). Catalysed by N-acetyl-alpha-D-muramate 1-phosphate uridylyltransferase: E8M01_13465.

## Further reactions
  UDP-glucose <=> UDP-alpha-D-galactose (R00291, EC 5.1.3.2). Catalysed by UDP-glucose 4-epimerase: galE (E8M01_02125), E8M01_05520, E8M01_18105, E8M01_23310.
  D-Glucosamine 6-phosphate => D-Fructose 6-phosphate. D-Glucosamine 6-phosphate + H2O <=> D-Fructose 6-phosphate + Ammonia (R00765, EC 3.5.99.6). Catalysed by glucosamine-6-phosphate deaminase: E8M01_07350.
  N-Acetyl-D-glucosamine 6-phosphate => D-Glucosamine 6-phosphate. N-Acetyl-D-glucosamine 6-phosphate + H2O <=> D-Glucosamine 6-phosphate + Acetate (R02059, EC 3.5.1.25). Catalysed by N-acetylglucosamine-6-phosphate deacetylase: E8M01_07355.
  N-Acetyl-D-glucosamine => N-Acetyl-alpha-D-glucosamine 1-phosphate. N-Acetyl-D-glucosamine + ATP <=> N-Acetyl-alpha-D-glucosamine 1-phosphate + ADP (R08968, EC 2.7.1.162, 2.7.1.-). Catalysed by N-acetylmuramate 1-kinase: tsaE.
  Chitobiose => N-Acetyl-D-glucosamine. Chitobiose + H2O <=> 2 N-Acetyl-D-glucosamine (R00022, EC 3.2.1.52). Catalysed by beta-N-acetylhexosaminidase: nagZ (E8M01_33915).
  alpha-D-Glucose 6-phosphate <=> beta-D-Fructose 6-phosphate (R02740, EC 5.3.1.9). Catalysed by glucose-6-phosphate isomerase: E8M01_16685.
  alpha-D-Glucose 6-phosphate <=> D-Fructose 6-phosphate (R13199, EC 5.3.1.9). Catalysed by glucose-6-phosphate isomerase: E8M01_16685.
  D-Glucose 1-phosphate => dTDP-glucose. dTTP + D-Glucose 1-phosphate <=> Diphosphate + dTDP-glucose (R02328, EC 2.7.7.24). Catalysed by glucose-1-phosphate thymidylyltransferase: rfbA (E8M01_19725).
  D-Mannose => D-Mannose 6-phosphate. Protein N(pi)-phospho-L-histidine + D-Mannose <=> Protein histidine + D-Mannose 6-phosphate (R02630, EC 2.7.1.191). Catalysed by mannose PTS system EIIA component: E8M01_14910.
  D-Fructose => D-Fructose 6-phosphate. ATP + D-Fructose <=> ADP + D-Fructose 6-phosphate (R00760, EC 2.7.1.4). Catalysed by fructokinase: E8M01_16210.

This pathway is Amino sugar and nucleotide sugar metabolism - Phreatobacter stygius.
KEGG pathway pstg00520
Class: Metabolism > Glycan biosynthesis and metabolism

## Modules complete in this genome
  UDP-Glc biosynthesis, Glc => UDP-Glc (M00549)
  UDP-GlcNAc biosynthesis, prokaryotes, Fru-6P => UDP-GlcNAc (M00909)
  UDP-MurNAc biosynthesis, Fru-6P => UDP-MurNAc (M00995)
  UDP-GlcA/GalA biosynthesis, UDP-Glc => UDP-GlcA => UDP-GalA (M00999)
  GDP-Man biosynthesis, Fru-6P => GDP-Man (M01000)
